Organism: Rugosimonospora africana. Proteins placed by automatic annotation (unreviewed entries).

Sub-pathway: sulfite from sulfate
Step 1 of 3: sulfate adenylyltransferase (EC 2.7.7.4). Genes: cysN (Raf01_07670, A0A8J3VN53)
  sulfate + ATP + H(+) = adenosine 5'-phosphosulfate + diphosphate [RHEA:18133]

Pathway: hydrogen sulfide biosynthesis (sulfur metabolism) in Rugosimonospora africana.
